(R)-pantothenate biosynthesis in Sulfurovum riftiae

Class: Cofactor biosynthesis. Proteins placed by automatic annotation (unreviewed entries).

Sub-pathway: (R)-pantoate from 3-methyl-2-oxobutanoate
Step 1 of 2: 3-methyl-2-oxobutanoate hydroxymethyltransferase (EC 2.1.2.11). Genes: panB (AS592_02220, A0A151CF92)
  (6R)-5,10-methylene-5,6,7,8-tetrahydrofolate + 3-methyl-2-oxobutanoate + H2O = 2-dehydropantoate + (6S)-5,6,7,8-tetrahydrofolate [RHEA:11824]

Sub-pathway: beta-alanine from L-aspartate
Step 1 of 1: aspartate 1-decarboxylase (EC 4.1.1.11). Genes: panD (AS592_01325, A0A151CES3)
  L-aspartate + H(+) = beta-alanine + CO2 [RHEA:19497]

Sub-pathway: (R)-pantothenate from (R)-pantoate and beta-alanine
Step 1 of 1: pantoate--beta-alanine ligase (AMP-forming) (EC 6.3.2.1). Genes: panC (AS592_07690, A0A151CGS9)
  (R)-pantoate + beta-alanine + ATP = (R)-pantothenate + AMP + diphosphate + H(+) [RHEA:10912]
